A KEGG organism pathway
Organism: Paragemmobacter aquarius (Prokaryotes > Bacteria > Alphaproteobacteria > Paragemmobacter)
Genes are placed on KEGG's reference pathway by orthology. The organism may not use every step.

Reaction sequence 1:
Step 1: Phosphatidylethanolamine => Phosphatidyl-N-methylethanolamine. S-Adenosyl-L-methionine + Phosphatidylethanolamine <=> S-Adenosyl-L-homocysteine + Phosphatidyl-N-methylethanolamine (R02056, EC 2.1.1.17). Catalysed by phosphatidylethanolamine/phosphatidyl-N-methylethanolamine N-methyltransferase: HYN69_12530.
Step 2: Phosphatidyl-N-methylethanolamine => Phosphatidyl-N-dimethylethanolamine. S-Adenosyl-L-methionine + Phosphatidyl-N-methylethanolamine <=> S-Adenosyl-L-homocysteine + Phosphatidyl-N-dimethylethanolamine (R03424, EC 2.1.1.71). Catalysed by phosphatidylethanolamine/phosphatidyl-N-methylethanolamine N-methyltransferase: HYN69_12530.
Step 3: Phosphatidyl-N-dimethylethanolamine => Phosphatidylcholine. S-Adenosyl-L-methionine + Phosphatidyl-N-dimethylethanolamine <=> S-Adenosyl-L-homocysteine + Phosphatidylcholine (R01320, EC 2.1.1.71). Catalysed by phosphatidylethanolamine/phosphatidyl-N-methylethanolamine N-methyltransferase: HYN69_12530.

Reaction sequence 2:
Step 1: Phosphatidate => CDP-diacylglycerol. CTP + Phosphatidate <=> Diphosphate + CDP-diacylglycerol (R01799, EC 2.7.7.41). Catalysed by phosphatidate cytidylyltransferase: HYN69_09450.
Step 2: CDP-diacylglycerol => Phosphatidylserine. CDP-diacylglycerol + L-Serine <=> CMP + Phosphatidylserine (R01800, EC 2.7.8.8). Catalysed by CDP-diacylglycerol---serine O-phosphatidyltransferase: pssA (HYN69_12535).
Step 3: Phosphatidylserine => Phosphatidylethanolamine. Phosphatidylserine <=> Phosphatidylethanolamine + CO2 (R02055, EC 4.1.1.65). Catalysed by phosphatidylserine decarboxylase: HYN69_12540.

Further reactions:
1,2-Diacyl-sn-glycerol => Phosphatidate. ATP + 1,2-Diacyl-sn-glycerol <=> ADP + Phosphatidate (R02240, EC 2.7.1.107). Catalysed by diacylglycerol kinase (ATP): HYN69_12985, HYN69_12990.
sn-Glycerol 3-phosphate <=> Glycerone phosphate. sn-Glycerol 3-phosphate + NAD+ <=> Glycerone phosphate + NADH + H+ (R00842, EC 1.1.1.94). Catalysed by glycerol-3-phosphate dehydrogenase (NAD(P)+): HYN69_17400.
1-Acyl-sn-glycerol 3-phosphate => Phosphatidate. Phosphatidate + CoA <=> 1-Acyl-sn-glycerol 3-phosphate + Acyl-CoA (R02241, EC 2.3.1.51). Catalysed by 1-acyl-sn-glycerol-3-phosphate acyltransferase: HYN69_16115.
Glycerone phosphate => sn-Glycerol 1-phosphate. sn-Glycerol 1-phosphate + NAD+ <=> Glycerone phosphate + NADH + H+ (R05679, EC 1.1.1.261). Catalysed by glycerol-1-phosphate dehydrogenase [NAD(P)+]: HYN69_12170.
Glycerone phosphate => sn-Glycerol 1-phosphate. sn-Glycerol 1-phosphate + NADP+ <=> Glycerone phosphate + NADPH + H+ (R05680, EC 1.1.1.261). Catalysed by glycerol-1-phosphate dehydrogenase [NAD(P)+]: HYN69_12170.
sn-Glycerol 3-phosphate <=> Glycerone phosphate. sn-Glycerol 3-phosphate + NADP+ <=> Glycerone phosphate + NADPH + H+ (R00844, EC 1.1.1.94). Catalysed by glycerol-3-phosphate dehydrogenase (NAD(P)+): HYN69_17400.
sn-Glycerol 3-phosphate <=> Glycerone phosphate. sn-Glycerol 3-phosphate + FAD <=> Glycerone phosphate + FADH2 (R00848, EC 1.1.5.3). Catalysed by glycerol-3-phosphate dehydrogenase: HYN69_03470.
sn-Glycerol 3-phosphate => 1-Acyl-sn-glycerol 3-phosphate. sn-Glycerol 3-phosphate + Acyl-CoA <=> 1-Acyl-sn-glycerol 3-phosphate + CoA (R00851, EC 2.3.1.15). Catalysed by glycerol-3-phosphate O-acyltransferase: HYN69_12815.
sn-Glycerol 3-phosphate => CDP-glycerol. CTP + sn-Glycerol 3-phosphate <=> Diphosphate + CDP-glycerol (R00856, EC 2.7.7.39). Catalysed by glycerol-3-phosphate cytidylyltransferase: HYN69_18340.
sn-Glycerol 3-phosphate => 1-Acyl-sn-glycerol 3-phosphate. Acyl phosphate + sn-Glycerol 3-phosphate <=> 1-Acyl-sn-glycerol 3-phosphate + Orthophosphate (R12241, EC 2.3.1.275). Catalysed by acyl phosphate:glycerol-3-phosphate acyltransferase: plsY (HYN69_02605).
2-Acyl-sn-glycero-3-phosphoethanolamine => Phosphatidylethanolamine. Acyl-[acyl-carrier protein] + 2-Acyl-sn-glycero-3-phosphoethanolamine <=> Acyl-carrier protein + Phosphatidylethanolamine (R04864, EC 2.3.1.40). Catalysed by acyl-[acyl-carrier-protein]-phospholipid O-acyltransferase / long-chain-fatty-acid--[acyl-carrier-protein] ligase: HYN69_06180.
CDP-diacylglycerol => Phosphatidylglycerophosphate. CDP-diacylglycerol + sn-Glycerol 3-phosphate <=> CMP + Phosphatidylglycerophosphate (R01801, EC 2.7.8.5). Catalysed by CDP-diacylglycerol---glycerol-3-phosphate 3-phosphatidyltransferase: pgsA (HYN69_16265).
Phosphatidylglycerophosphate => Phosphatidylglycerol. Phosphatidylglycerophosphate + H2O <=> Phosphatidylglycerol + Orthophosphate (R02029, EC 3.1.3.27). Catalysed by phosphatidylglycerophosphatase A: HYN69_08460.
Phosphatidylglycerol => Cardiolipin. Phosphatidylglycerol + Phosphatidylethanolamine <=> Cardiolipin + Ethanolamine (R11062, EC 2.7.8.-). Catalysed by cardiolipin synthase C: HYN69_11445.
CDP-diacylglycerol => Phosphatidylcholine. CDP-diacylglycerol + Choline <=> CMP + Phosphatidylcholine (R05794, EC 2.7.8.24). Catalysed by phosphatidylcholine synthase: HYN69_03210.

Other genes on the map:
HYN69_12485: alpha/beta hydrolase [K01048; EC 3.1.1.5]

This pathway is Glycerophospholipid metabolism - Paragemmobacter aquarius.
KEGG pathway geh00564
Class: Metabolism > Lipid metabolism

Modules complete in this genome:
Phosphatidylcholine (PC) biosynthesis, PE => PC (M00091)
Phosphatidylethanolamine (PE) biosynthesis, PA => PS => PE (M00093)
